MapMan bin: Cytoskeleton organisation > microfilament network > myosin microfilament-based motor protein activities > class VIII myosin
Species: Helianthus annuus
Database: MapMan bin assignment (PLAZA 5.0)
Identifier: 20.2.4.2
Parent bin: Cytoskeleton organisation > microfilament network > myosin microfilament-based motor protein activities

Genes assigned to this bin (6):
HanXRQChr05g0151611, HanXRQChr08g0234651, HanXRQChr08g0234661, HanXRQChr12g0366221, HanXRQChr13g0407311, HanXRQChr16g0526111
